Pyridoxal 5'-phosphate salvage in Hucho hucho

Class: Cofactor metabolism. Proteins placed by automatic annotation (unreviewed entries).

Sub-pathway: pyridoxal 5'-phosphate from pyridoxal
Step 1 of 1: pyridoxal kinase (EC 2.7.1.35). Genes: ENSHHUG00000024802.1 (A0A4W5MR66), ENSHHUG00000026963.1 (A0A4W5N3K8), ENSHHUG00000027883.1 (A0A4W5N6X1)
  pyridoxal + ATP = pyridoxal 5'-phosphate + ADP + H(+) [RHEA:10224]
  pyridoxamine + ATP = pyridoxamine 5'-phosphate + ADP + H(+) [RHEA:25104]
  pyridoxine + ATP = pyridoxine 5'-phosphate + ADP + H(+) [RHEA:25108]
Step 1 of 1: pyridoxal kinase (EC 2.7.1.35). Genes: ENSHHUG00000015929.1 (A0A4W5LJ38), ENSHHUG00000026963.1 (A0A4W5N3K3)
  pyridoxal + ATP = pyridoxal 5'-phosphate + ADP + H(+) [RHEA:10224]
  pyridoxine + ATP = pyridoxine 5'-phosphate + ADP + H(+) [RHEA:25108]
  pyridoxamine + ATP = pyridoxamine 5'-phosphate + ADP + H(+) [RHEA:25104]

Not placed at a step:
Other members. Genes: ENSHHUG00000000895.1 (A0A4W5JAT1), ENSHHUG00000039280.1 (A0A4W5PPM1)
